AGORA2 Bacteroides acidifaciens ERR2221208: Citric acid cycle
Organism: Bacteroides acidifaciens ERR2221208
15 reactions and 14 genes.

- Citrate <=> cis-Aconitate + H2O in the cytosol. aconitase (half-reaction A, Citrate hydro-lyase) (EC 4.2.1.3), encoded by unknown gene and ERR2221208.contigs.RAST.CDS.2338.
- cis-Aconitate + H2O <=> Isocitrate in the cytosol. aconitase (half-reaction B, Isocitrate hydro-lyase) (EC 4.2.1.3), encoded by unknown gene and ERR2221208.contigs.RAST.CDS.2338.
- Isocitrate + NAD+ <=> 2-Oxoglutarate + CO2 + NADH in the cytosol. isocitrate dehydrogenase NAD (EC 1.1.1.41), no gene assigned.
- Isocitrate + NADP+ <=> 2-Oxoglutarate + CO2 + NADPH in the cytosol. isocitrate dehydrogenase (NADP) (EC 1.1.1.42), no gene assigned.
- CO2 + Reduced ferredoxin + Succinyl-CoA <=> 2-Oxoglutarate + CoA + Oxidized ferredoxin + H+ in the cytosol. 2-oxoglutarate synthase (rev) (EC 1.2.7.3), encoded by (ERR2221208.contigs.RAST.CDS.2777 or ERR2221208.contigs.RAST.CDS.2449) or ERR2221208.contigs.RAST.CDS.2774 or (ERR2221208.contigs.RAST.CDS.2775 or ERR2221208.contigs.RAST.CDS.2450) or ERR2221208.contigs.RAST.CDS.2778.
- Citrate + CoA + H+ <=> Acetyl-CoA + H2O + Oxaloacetate in the cytosol. Oxaloacetate synthase, reversible (EC 2.3.3.1, 2.3.3.3, 4.1.3.7), encoded by ERR2221208.contigs.RAST.CDS.2336.
- L-malate + NAD+ <=> H+ + NADH + Oxaloacetate in the cytosol. Malate Dehydrogenase (EC 1.1.1.299, 1.1.1.37), encoded by ERR2221208.contigs.RAST.CDS.3836 or ERR2221208.contigs.RAST.CDS.642.
- ATP + Oxaloacetate <=> ADP + CO2 + Phosphoenolpyruvate in the cytosol. phosphoenolpyruvate carboxykinase (EC 4.1.1.49), encoded by ERR2221208.contigs.RAST.CDS.1586.
- FADH2 + Ubiquinone-8 <=> FAD + Ubiquinol-8 in the cytosol. succinate dehyrdogenase (EC 1.3.99.1), encoded by ERR2221208.contigs.RAST.CDS.705 and ERR2221208.contigs.RAST.CDS.704.
- Fumarate + Menaquinol 8 => Menaquinone 8 + Succinate in the cytosol. fumarate reductase (EC 1.3.99.1), encoded by ERR2221208.contigs.RAST.CDS.704 or (ERR2221208.contigs.RAST.CDS.705 and ERR2221208.contigs.RAST.CDS.704).
- FAD + Succinate <=> FADH2 + Fumarate in the cytosol. succinate dehydrogenase (EC 1.3.5.2), encoded by ERR2221208.contigs.RAST.CDS.705 and ERR2221208.contigs.RAST.CDS.704 and unknown gene.
- 2-Demethylmenaquinol 8 + Fumarate => 2-Demethylmenaquinone 8 + Succinate in the cytosol. fumarate reductase (EC 1.3.99.1), encoded by ERR2221208.contigs.RAST.CDS.704 or (ERR2221208.contigs.RAST.CDS.704 and ERR2221208.contigs.RAST.CDS.705).
- Ubiquinone-8 + Succinate => Fumarate + Ubiquinol-8 in the cytosol. succinate dehydrogenase (irreversible) (EC 1.3.5.2), encoded by ERR2221208.contigs.RAST.CDS.704 or (ERR2221208.contigs.RAST.CDS.704 and ERR2221208.contigs.RAST.CDS.705).
- Fumarate + Ubiquinol-8 => Ubiquinone-8 + Succinate in the cytosol. fumarate reductase (EC 1.3.99.1), no gene assigned.
- Fumarate + H2O <=> L-malate in the cytosol. Fumarase (EC 4.2.1.2), encoded by ERR2221208.contigs.RAST.CDS.1364.

Genes: ERR2221208.contigs.RAST.CDS.2338, ERR2221208.contigs.RAST.CDS.704, ERR2221208.contigs.RAST.CDS.705, ERR2221208.contigs.RAST.CDS.1364, ERR2221208.contigs.RAST.CDS.3836, ERR2221208.contigs.RAST.CDS.642, ERR2221208.contigs.RAST.CDS.2336, ERR2221208.contigs.RAST.CDS.2777, ERR2221208.contigs.RAST.CDS.2449, ERR2221208.contigs.RAST.CDS.2774, ERR2221208.contigs.RAST.CDS.2775, ERR2221208.contigs.RAST.CDS.2450, ERR2221208.contigs.RAST.CDS.2778, ERR2221208.contigs.RAST.CDS.1586